superpathway of histidine, purine, and pyrimidine biosynthesis in Penicillium digitatum
Subsystem of Pdigitatum (Penicillium-GEMs), a genome-scale metabolic model of Penicillium digitatum. It holds 8 reactions and 10 genes.
The model file names no subsystems; reactions are grouped by the subsystem or pathway that their identifiers have in BiGG, VMH, KEGG or MetaCyc, so a group may be only a fragment of its pathway.

1. no name ENZRXN66-5784
   ATP + D-ribose 5-phosphate <=> H+ + 5-phospho-alpha-D-ribose 1-diphosphate + AMP  (CCO-CYTOSOL)
   Genes: 1403 or 8285 or 8438

2. no name ENZRXN3O-1475
   orotate + 5-phospho-alpha-D-ribose 1-diphosphate => diphosphate + orotidine 5'-phosphate  (CCO-CYTOSOL)
   Genes: 5137

3. no name ENZRXN3O-1101
   orotidine 5'-phosphate + H+ => UMP + CO2  (CCO-CYTOSOL)
   Genes: 3105

4. no name ENZRXN-18493
   ATP + UMP => UDP + ADP  (CCO-CYTOSOL)
   Genes: 177

5. no name ENZRXN66-580
   carbamoyl phosphate + L-aspartate => N-carbamoyl-L-aspartate + H+ + phosphate  (CCO-CYTOSOL)
   Genes: 459

6. no name ENZRXN66-204
   H+ + N-carbamoyl-L-aspartate => (S)-dihydroorotate + H2O  (CCO-CYTOSOL)
   Genes: 459

7. no name ENZRXN66-2249
   ATP + UDP => UTP + ADP  (CCO-CYTOSOL)
   Genes: 4649

8. no name ENZRXN66-367
   L-glutamine + UTP + H2O + ATP => 2 H+ + CTP + L-glutamate + phosphate + ADP  (CCO-CYTOSOL)
   Genes: 1637 or 3820

Genes: 177, 1637, 3820, 3105, 5137, 459, 1403, 8285, 8438, 4649